Thymidylate biosynthesis in Leadbettera azotonutricia ZAS-9

Genome GCF_000214355.1 (Spirochaetota); 5 of 7 orthologous groups present.

- NrdD, Anaerobic ribonucleoside-triphosphate reductase (COG1328; EC 1.1.98.6): TREAZ_RS07470 (WP_043922983.1, 695 aa)
- Dut, dUTP pyrophosphatase (dUTPase) (COG0756; EC 3.6.1.23): TREAZ_RS08445 (WP_015711412.1, 155 aa)
- ThyA, Thymidylate synthase (COG0207; EC 2.1.1.45): TREAZ_RS17540 (WP_015712706.1, 249 aa)
- ThyX, Thymidylate synthase, FAD-dependent (COG1351; EC 2.1.1.148): TREAZ_RS02625 (WP_015710248.1, 278 aa)
- Tmk, Thymidylate kinase (COG0125; EC 2.7.4.9): TREAZ_RS08370 (WP_015711397.1, 213 aa)
Not found in this genome: Dcd (COG0717), Dut2 (COG4508)
